A KEGG organism pathway
Organism: Lentibacillus amyloliquefaciens (Prokaryotes > Bacteria > Bacilli > Lentibacillus)
The steps and any description are KEGG's general ones. This genome's genes are matched to them by orthology.

[Reactions]
- UDP-glucose => UDP-glucuronate. UDP-glucose + H2O + 2 NAD+ <=> UDP-glucuronate + 2 NADH + 2 H+ (R00286, EC 1.1.1.22). Catalysed by UDPglucose 6-dehydrogenase: AOX59_15930.
- Ascorbate => L-Ascorbate 6-phosphate. Protein N(pi)-phospho-L-histidine + Ascorbate <=> Protein histidine + L-Ascorbate 6-phosphate (R07671, EC 2.7.1.194). Catalysed by ascorbate PTS system EIIA or EIIAB component: AOX59_03755; ascorbate PTS system EIIB component: AOX59_03760; ascorbate PTS system EIIC component: AOX59_03765.
- L-Ribulose 5-phosphate <=> D-Xylulose 5-phosphate (R05850, EC 5.1.3.4). Catalysed by L-ribulose-5-phosphate 4-epimerase: araD (AOX59_10570).
- D-Glucuronolactone <=> D-Glucarate. D-Glucuronolactone + NAD+ + 2 H2O <=> D-Glucarate + NADH + H+ (R02957, EC 1.2.1.3). Catalysed by aldehyde dehydrogenase (NAD+): AOX59_02510, AOX59_02530, AOX59_05005, AOX59_17315, AOX59_13580.
- 2,5-Dioxopentanoate <=> 2-Oxoglutarate. 2,5-Dioxopentanoate + NADP+ + H2O <=> 2-Oxoglutarate + NADPH + H+ (R00264, EC 1.2.1.3). Catalysed by aldehyde dehydrogenase (NAD+): AOX59_02510, AOX59_02530, AOX59_05005, AOX59_17315, AOX59_13580.

This pathway is Ascorbate and aldarate metabolism - Lentibacillus amyloliquefaciens.
KEGG pathway lao00053
Class: Metabolism > Carbohydrate metabolism
